A KEGG organism pathway
Organism: Nissabacter sp. SGAir0207 (Prokaryotes > Bacteria > Enterobacteria > Nissabacter)
Derived from the reference map by orthology, which does not show that the pathway is active here.

[Genes]
* C1N62_03135: RNA pyrophosphohydrolase [K08311; EC 3.6.1.-]
* C1N62_10195: ribonuclease E [K08300; EC 3.1.26.12]
* C1N62_16610: ATP-dependent RNA helicase RhlB [K03732; EC 5.6.2.7]
* C1N62_13895: phosphopyruvate hydratase [K01689; EC 4.2.1.11]
* pnp (C1N62_02100): polyribonucleotide nucleotidyltransferase [K00962; EC 2.7.7.8]
* C1N62_11590: ATP-dependent RNA helicase RhlE [K11927; EC 5.6.2.7]
* C1N62_01840: ribonuclease R [K12573; EC 3.1.13.1]
* C1N62_02115: DEAD/DEAH family ATP-dependent RNA helicase [K05592; EC 5.6.2.7]
* C1N62_16435: ATP-dependent DNA helicase RecQ [K03654; EC 5.6.2.4]
* rho (C1N62_16600): transcription termination factor Rho [K03628]
* pfkA (C1N62_16930): 6-phosphofructokinase [K00850; EC 2.7.1.11]
* C1N62_14600: molecular chaperone DnaK [K04043]
* groL (C1N62_01680): chaperonin GroEL [K04077; EC 5.6.1.7]
* C1N62_01805: RNA chaperone Hfq [K03666]
* ppk1 (C1N62_04135): polyphosphate kinase 1 [K00937; EC 2.7.4.1]
* ppk2 (C1N62_22105): polyphosphate kinase 2 [K22468; EC 2.7.4.34]
* C1N62_14035: polynucleotide adenylyltransferase [K00970; EC 2.7.7.19]

This pathway is RNA degradation - Nissabacter sp. SGAir0207.
KEGG pathway nig03018
Class: Genetic Information Processing > Folding, sorting and degradation
